Target: Psme4
Organism: Rattus norvegicus (translated from human by orthology)
Evidence: text mining, prediction, high-throughput screens or automatic expansion of pathway diagrams; not curated as such by hand
Identifier: A0A0G2KAX0

Text-mined or predicted regulation:
1. Transcription factors without a cited paper, each regulates transcription of Psme4: Cebpb, Ep300, Jund, Smarcc1, Taf1 [ENCODE-distal]; Esr1, Ets1, Foxa1, Gata3, Prdm14, Tfap2c, Zfp263 [PAZAR, DoRothEA confidence D]; Fos [ENCODE-distal, PAZAR, DoRothEA confidence D]; Satb1 [ReMap, DoRothEA confidence D]